Lipoic acid metabolism - Vibrio aestuarianus 08_114_4T3
KEGG pathway vaes00785
Organism: Vibrio aestuarianus 08_114_4T3 (Prokaryotes > Bacteria > other Gammaproteobacteria > Vibrionales)
The steps and any description are KEGG's general ones. This genome's genes are matched to them by orthology.
Only part of this genome's gene assignments is listed here.
Class: Metabolism > Metabolism of cofactors and vitamins

Reactions:
  Pyruvate + Thiamin diphosphate => 2-(alpha-Hydroxyethyl)thiamine diphosphate. Pyruvate + Thiamin diphosphate <=> 2-(alpha-Hydroxyethyl)thiamine diphosphate + CO2 (R00014, EC 1.2.4.1). Catalysed by pyruvate dehydrogenase E1 component: aceE (MCL31_04290).
  2-(alpha-Hydroxyethyl)thiamine diphosphate + Enzyme N6-(lipoyl)lysine <=> [Dihydrolipoyllysine-residue acetyltransferase] S-acetyldihydrolipoyllysine + Thiamin diphosphate (R03270, EC 1.2.4.1). Catalysed by pyruvate dehydrogenase E1 component: aceE.
  [Dihydrolipoyllysine-residue acetyltransferase] S-acetyldihydrolipoyllysine => Acetyl-CoA + Enzyme N6-(dihydrolipoyl)lysine. Acetyl-CoA + Enzyme N6-(dihydrolipoyl)lysine <=> CoA + [Dihydrolipoyllysine-residue acetyltransferase] S-acetyldihydrolipoyllysine (R02569, EC 2.3.1.12). Catalysed by pyruvate dehydrogenase E2 component (dihydrolipoyllysine-residue acetyltransferase): aceF (MCL31_04285).
  [Protein]-S8-aminomethyldihydrolipoyllysine + Tetrahydrofolate <=> Dihydrolipoylprotein + 5,10-Methylenetetrahydrofolate + Ammonia (R04125, EC 2.1.2.10). Catalysed by glycine cleavage system T protein (aminomethyltransferase): gcvT (MCL31_18575).
  2-Oxoglutarate + Thiamin diphosphate => 3-Carboxy-1-hydroxypropyl-ThPP. 2-Oxoglutarate + Thiamin diphosphate <=> 3-Carboxy-1-hydroxypropyl-ThPP + CO2 (R00621, EC 1.2.4.2). Catalysed by 2-oxoglutarate dehydrogenase E1 component: sucA (MCL31_11540).
  3-Carboxy-1-hydroxypropyl-ThPP + Enzyme N6-(lipoyl)lysine <=> [Dihydrolipoyllysine-residue succinyltransferase] S-succinyldihydrolipoyllysine + Thiamin diphosphate (R03316, EC 1.2.4.2). Catalysed by 2-oxoglutarate dehydrogenase E1 component: sucA.
  [Dihydrolipoyllysine-residue succinyltransferase] S-glutaryldihydrolipoyllysine => Enzyme N6-(dihydrolipoyl)lysine + Glutaryl-CoA. Glutaryl-CoA + Enzyme N6-(dihydrolipoyl)lysine <=> CoA + [Dihydrolipoyllysine-residue succinyltransferase] S-glutaryldihydrolipoyllysine (R02571, EC 2.3.1.61). Catalysed by 2-oxoglutarate dehydrogenase E2 component (dihydrolipoamide succinyltransferase): odhB (MCL31_11545).
  [Dihydrolipoyllysine-residue succinyltransferase] S-succinyldihydrolipoyllysine => Succinyl-CoA + Enzyme N6-(dihydrolipoyl)lysine. Succinyl-CoA + Enzyme N6-(dihydrolipoyl)lysine <=> CoA + [Dihydrolipoyllysine-residue succinyltransferase] S-succinyldihydrolipoyllysine (R02570, EC 2.3.1.61). Catalysed by 2-oxoglutarate dehydrogenase E2 component (dihydrolipoamide succinyltransferase): odhB.
